# Lipid metabolism > lipid trafficking > endoplasmic reticulum-plastid lipid transfer > phospholipid transverse translocation > ALA-ALIS flippase complex

Organism: Trochodendron aralioides
Source: MapMan bin assignment (PLAZA 5.0)

Lipid metabolism > lipid trafficking > endoplasmic reticulum-plastid lipid transfer > phospholipid transverse translocation > ALA-ALIS flippase complex > P4-type ATPase component ALA (15):
TAR369G0002, TAR371G0379, TAR374G0530, TAR383G0165, TAR622G0942, TAR622G0967, TAR623G0778, TAR624G1034, TAR627G0503, TAR629G2313, TAR629G2372, TAR636G1897, TAR636G3260, TAR636G3663, TAR722G0001

Lipid metabolism > lipid trafficking > endoplasmic reticulum-plastid lipid transfer > phospholipid transverse translocation > ALA-ALIS flippase complex > regulatory component ALIS (5):
- TAR507G0002
- TAR624G1096
- TAR512G0001
- TAR374G0566
- TAR374G1194

Identifier: 5.8.2.1.1
Parent bin: Lipid metabolism > lipid trafficking > endoplasmic reticulum-plastid lipid transfer > phospholipid transverse translocation
Child terms with annotated genes: Lipid metabolism > lipid trafficking > endoplasmic reticulum-plastid lipid transfer > phospholipid transverse translocation > ALA-ALIS flippase complex > P4-type ATPase component ALA (15); Lipid metabolism > lipid trafficking > endoplasmic reticulum-plastid lipid transfer > phospholipid transverse translocation > ALA-ALIS flippase complex > regulatory component ALIS (5)
